Isoleucine, leucine, valine biosynthesis in Halalkalicoccus jeotgali B3

Genome GCF_000196895.1 (Euryarchaeota); 10 of 11 orthologous groups present.

- IlvA, Threonine deaminase (COG1171; EC 4.3.1.19): HACJB3_RS01515 (WP_008418645.1, 403 aa), HACJB3_RS03630 (WP_008417884.1, 417 aa), HACJB3_RS09900 (WP_008417068.1, 408 aa)
  L-threonine = 2-oxobutanoate + NH4(+)
- IlvB, Acetolactate synthase large subunit (COG0028; EC 2.2.1.6): HACJB3_RS07700 (WP_008417647.1, 544 aa), HACJB3_RS09455 (WP_008417186.1, 538 aa), HACJB3_RS10220 (WP_008416982.1, 584 aa), HACJB3_RS12025 (WP_008415724.1, 560 aa)
  2 pyruvate + H(+) = (2S)-2-acetolactate + CO2
- IlvH, Acetolactate synthase small subunit (COG0440; EC 2.2.1.6): HACJB3_RS10215 (WP_008416984.1, 224 aa)
  2 pyruvate + H(+) = (2S)-2-acetolactate + CO2
- IlvC, Ketol-acid reductoisomerase (COG0059; EC 1.1.1.86): HACJB3_RS05625 (WP_008414734.1, 335 aa), HACJB3_RS10210 (WP_008416985.1, 345 aa)
  (1) (2R)-2,3-dihydroxy-3-methylbutanoate + NADP(+) = (2S)-2-acetolactate + NADPH + H(+). (2) (2R,3R)-2,3-dihydroxy-3-methylpentanoate + NADP(+) = (S)-2-ethyl-2-hydroxy-3-oxobutanoate + NADPH + H(+)
- IlvD, Dihydroxyacid dehydratase (COG0129; EC 4.2.1.9): HACJB3_RS05590 (WP_008414727.1, 581 aa)
  (2R)-2,3-dihydroxy-3-methylbutanoate = 3-methyl-2-oxobutanoate + H2O
- LeuA, Isopropylmalate synthase (COG0119; EC 2.3.3.13): HACJB3_RS10225 (WP_202946626.1, 380 aa), HACJB3_RS12410 (WP_238532869.1, 491 aa)
  3-methyl-2-oxobutanoate + acetyl-CoA + H2O = (2S)-2-isopropylmalate + CoA + H(+)
- LeuC, 3-isopropylmalate dehydratase large subunit (COG0065; EC 4.2.1.33): HACJB3_RS10200 (WP_008416987.1, 473 aa)
  (2R,3S)-3-isopropylmalate = (2S)-2-isopropylmalate
- LeuD, 3-isopropylmalate dehydratase small subunit (COG0066; EC 4.2.1.33): HACJB3_RS10195 (WP_008416988.1, 230 aa)
  (2R,3S)-3-isopropylmalate = (2S)-2-isopropylmalate
- IlvE, Branched-chain amino acid aminotransferase (COG0115; EC 2.6.1.42): HACJB3_RS01945 (WP_008418493.1, 307 aa)
  L-leucine + 2-oxoglutarate = 4-methyl-2-oxopentanoate + L-glutamate
- AspB, Alanine aminotransferase (COG0436; EC 2.6.1.2): HACJB3_RS02600 (WP_008418253.1, 391 aa), HACJB3_RS05825 (WP_008414791.1, 356 aa), HACJB3_RS07210 (WP_049934544.1, 378 aa), HACJB3_RS11440 (WP_008416641.1, 394 aa), HACJB3_RS12035 (WP_008415727.1, 373 aa), HACJB3_RS12185 (WP_008415780.1, 366 aa)
  L-alanine + 2-oxoglutarate = pyruvate + L-glutamate
Not found in this genome: TyrB (COG1448)
